Organism: Punica granatum
Source: MapMan bin assignment (PLAZA 5.0)

Adenine phosphoribosyltransferase (5):
PGR031G2407, PGR042G0130, PGR044G1358, PGR083G0920, PGR102G0877

Hypoxanthine/guanine phosphoribosyltransferase (1):
PGR042G2421

Adenosine kinase (1):
PGR142G2989

MapMan bin: Nucleotide metabolism > purines > salvage pathway
Identifier: 6.1.3
Parent bin: Nucleotide metabolism > purines
Child terms with annotated genes: Nucleotide metabolism > purines > salvage pathway > adenine phosphoribosyltransferase (5); Nucleotide metabolism > purines > salvage pathway > hypoxanthine/guanine phosphoribosyltransferase (1); Nucleotide metabolism > purines > salvage pathway > adenosine kinase (1)
